Fatty acids biosynthesis in Olivibacter SDN3

Genome GCF_014334135.1 (Bacteroidota); 14 of 15 orthologous groups present.

- AccA, Acetyl-CoA carboxylase alpha subunit (COG0825; EC 6.4.1.2): H8S90_RS11525 (WP_187342672.1, 317 aa)
- AccB, Biotin carboxyl carrier protein (COG0511): H8S90_RS00060 (WP_187340628.1, 165 aa)
- AccD, Acetyl-CoA carboxylase beta subunit (COG0777; EC 6.4.1.2): H8S90_RS22745 (WP_187340076.1, 280 aa)
- FabD, Malonyl CoA-acyl carrier protein transacylase (COG0331; EC 2.3.1.39): H8S90_RS05995 (WP_187341668.1, 294 aa)
- FabH, 3-oxoacyl-[acyl-carrier-protein] synthase III (COG0332; EC 2.3.1.41;EC 2.3.1.180): H8S90_RS00055 (WP_187340627.1, 329 aa), H8S90_RS11255 (WP_187342623.1, 336 aa), H8S90_RS14520 (WP_187338582.1, 361 aa)
- FabG, 3-oxoacyl-[acyl-carrier-protein] reductase (COG1028; EC 1.1.1.100): H8S90_RS00485 (WP_187340698.1, 246 aa), H8S90_RS01720 (WP_187340908.1, 247 aa), H8S90_RS02230 (WP_187340995.1, 256 aa), H8S90_RS02420 (WP_187341026.1, 708 aa), H8S90_RS02730 (WP_187341077.1, 273 aa), H8S90_RS02945 (WP_187341115.1, 263 aa), H8S90_RS02960 (WP_187341118.1, 254 aa), H8S90_RS03510 (WP_187341215.1, 256 aa), H8S90_RS05060 (WP_187341498.1, 220 aa), H8S90_RS05565 (WP_187341592.1, 251 aa), H8S90_RS06910 (WP_187341833.1, 292 aa), H8S90_RS08315 (WP_187342091.1, 258 aa), H8S90_RS08750 (WP_187342173.1, 250 aa), H8S90_RS10705 (WP_187342523.1, 253 aa), H8S90_RS11920 (WP_187342734.1, 250 aa), H8S90_RS12490 (WP_187342830.1, 254 aa), H8S90_RS12495 (WP_187342831.1, 250 aa), H8S90_RS14125 (WP_187338514.1, 266 aa), H8S90_RS14475 (WP_187338574.1, 247 aa), H8S90_RS14910 (WP_187338657.1, 245 aa), H8S90_RS15870 (WP_187338832.1, 200 aa), H8S90_RS16005 (WP_187338856.1, 261 aa), H8S90_RS16350 (WP_187338920.1, 286 aa), H8S90_RS16885 (WP_187339031.1, 257 aa), H8S90_RS18510 (WP_187339323.1, 245 aa), H8S90_RS19020 (WP_187339402.1, 258 aa), H8S90_RS20195 (WP_187339608.1, 249 aa), H8S90_RS20905 (WP_187339735.1, 187 aa), H8S90_RS21710 (WP_187339888.1, 248 aa), H8S90_RS23045 (WP_255501709.1, 82 aa)
- FabA, 3-hydroxymyristoyl/3-hydroxydecanoyl-[acyl carrier protein] dehydratase (COG0764; EC 4.2.1.59): H8S90_RS07105 (WP_187341870.1, 473 aa)
- FabI, Enoyl-[acyl-carrier-protein] reductase (COG0623; EC 1.3.1.9): H8S90_RS02000 (WP_187340955.1, 272 aa)
- FabB, 3-oxoacyl-[acyl-carrier-protein] synthase (COG0304; EC 2.3.1.41): H8S90_RS06180 (WP_187341703.1, 417 aa)
- PaaJ, Acetyl-CoA acetyltransferase (COG0183; EC 2.3.1.9): H8S90_RS00100 (WP_187340636.1, 390 aa), H8S90_RS13135 (WP_187338328.1, 392 aa)
- FadB, 3-hydroxyacyl-CoA dehydrogenase (COG1250; EC 1.1.1.35): H8S90_RS00105 (WP_187340637.1, 809 aa), H8S90_RS01535 (WP_148918226.1, 301 aa), H8S90_RS08230 (WP_187342077.1, 335 aa), H8S90_RS08240 (WP_187342078.1, 286 aa), H8S90_RS19500 (WP_187339483.1, 299 aa), H8S90_RS24625 (WP_187340401.1, 298 aa)
- CaiD, Enoyl-CoA hydratase/carnithine racemase (COG1024; EC 4.2.1.17;EC 4.2.1.149): H8S90_RS00105 (WP_187340637.1, 809 aa), H8S90_RS03665 (WP_187341243.1, 260 aa), H8S90_RS06905 (WP_187341832.1, 254 aa), H8S90_RS19195 (WP_187339429.1, 259 aa)
- CaiA, Acyl-CoA dehydrogenase (COG1960; EC 1.3.99.-): H8S90_RS00095 (WP_187340635.1, 596 aa), H8S90_RS05600 (WP_222852248.1, 505 aa), H8S90_RS07590 (WP_187341963.1, 380 aa), H8S90_RS09080 (WP_222852265.1, 499 aa), H8S90_RS11585 (WP_187342683.1, 390 aa), H8S90_RS19380 (WP_187339461.1, 357 aa), H8S90_RS20475 (WP_187339660.1, 452 aa)
- AcpP, Acyl carrier protein (COG0236): H8S90_RS06175 (WP_013664647.1, 78 aa)
Not found in this genome: AccC (COG0439)
